Cofactor and Prosthetic Group Biosynthesis in Mycoplasma mobile 163K
Subsystem of EMBL GEMs Mycoplasma mobile 163K, a genome-scale metabolic model of Mycoplasma mobile 163K. It holds 34 reactions and 15 genes.
The model file names no subsystems; reactions are grouped by the subsystem or pathway that their identifiers have in BiGG, VMH, KEGG or MetaCyc, so a group may be only a fragment of its pathway.

1. Cobinamide adenyltransferase, EC 2.5.1.17
   ATP + Cobinamide + H+ ⇌ Adenosyl cobinamide + Inorganic triphosphate  (cytosol)
   Genes: WP_011264537.1

2. Cobinamide adenyltransferase
   ATP + Cobinamide + H2O → Adenosyl cobinamide + Phosphate + Diphosphate  (cytosol)

3. Dihydrofolate reductase, EC 1.5.1.3
   7,8-Dihydrofolate + H+ + NADPH ⇌ NADP+ + 5,6,7,8-Tetrahydrofolate  (cytosol)
   Genes: WP_011264555.1

4. 1-hydroxy-2-methyl-2-(E)-butenyl 4-diphosphate reductase (dmpp), EC 1.17.1.2
   H+ + 1-hydroxy-2-methyl-2-(E)-butenyl 4-diphosphate + NADH → Dimethylallyl diphosphate + H2O + NAD+  (cytosol)

5. Dimethylallyltranstransferase, EC 2.5.1.1
   Dimethylallyl diphosphate + Isopentenyl diphosphate → Geranyl diphosphate + Diphosphate  (cytosol)

6. Geranyltranstransferase, EC 2.5.1.10
   Geranyl diphosphate + Isopentenyl diphosphate → Farnesyl diphosphate + Diphosphate  (cytosol)

7. Octaprenyl pyrophosphate synthase, EC 2.5.1.90
   Farnesyl diphosphate + 5 Isopentenyl diphosphate → All-trans-Octaprenyl diphosphate + 5 Diphosphate  (cytosol)

8. 1,4-dihydroxy-2-naphthoate octaprenyltransferase
   1,4-Dihydroxy-2-naphthoate + All-trans-Octaprenyl diphosphate → 2-Demethylmenaquinone 8 + CO2 + H+ + Diphosphate  (cytosol)

9. S-adenosylmethione:2-demethylmenaquinone methyltransferase
   2-Demethylmenaquinone 8 + S-Adenosyl-L-methionine → S-Adenosyl-L-homocysteine + H+ + Menaquinone 8  (cytosol)
   Genes: WP_011264558.1

10. NAD diphosphatase, EC 3.6.1.9
   H2O + NAD+ → AMP + 2 H+ + NMN  (cytosol)
   Genes: WP_011264715.1

11. Nicotinamide-nucleotide adenylyltransferase, EC 2.7.7.18
   ATP + H+ + NMN → NAD+ + Diphosphate  (cytosol)
   Genes: WP_011264796.1

12. Nicotinamide-nucleotide amidase, EC 3.5.1.42
   H2O + NMN → Ammonium + Nicotinate D-ribonucleotide  (cytosol)

13. Naphthoate synthase, EC 4.1.3.36
   O-Succinylbenzoyl-CoA → CoA + 1,4-Dihydroxy-2-naphthoate  (cytosol)

14. Pantothenate kinase, EC 2.7.1.33
   ATP + (R)-Pantothenate → D-4'-Phosphopantothenate + ADP + H+  (cytosol)
   Genes: WP_011265111.1

15. Phosphopantothenate-cysteine ligase, EC 6.3.2.5
   D-4'-Phosphopantothenate + CTP + L-Cysteine → N-((R)-4-Phosphopantothenoyl)-L-cysteine + CMP + H+ + Diphosphate  (cytosol)
   Genes: WP_011265112.1

16. Phosphopantothenoylcysteine decarboxylase, EC 4.1.1.36
   N-((R)-4-Phosphopantothenoyl)-L-cysteine + H+ → CO2 + Pantetheine 4'-phosphate  (cytosol)
   Genes: WP_011265112.1

17. Pantetheine-phosphate adenylyltransferase, EC 2.7.7.3
   ATP + H+ + Pantetheine 4'-phosphate → Dephospho-CoA + Diphosphate  (cytosol)
   Genes: WP_011265096.1

18. Dephospho-CoA kinase, EC 2.7.1.24
   ATP + Dephospho-CoA → ADP + CoA + H+  (cytosol)

19. Riboflavin kinase, EC 2.7.1.26
   ATP + Riboflavin → ADP + FMN + H+  (cytosol)
   Genes: WP_011264988.1

20. FMN adenylyltransferase, EC 2.7.7.2
   ATP + FMN + H+ → FAD + Diphosphate  (cytosol)
   Genes: WP_011264988.1

21. Thiamine kinase, EC 2.7.1.89
   ATP + Thiamin → ADP + H+ + Thiamin monophosphate  (cytosol)

22. Thiamine-phosphate kinase, EC 2.7.4.16
   ATP + Thiamin monophosphate → ADP + Thiamine diphosphate  (cytosol)

23. D-alanine transaminase
   D-Alanine + Pyridoxal 5'-phosphate → Pyridoxamine 5'-phosphate + Pyruvate  (cytosol)
   Genes: WP_011264991.1

24. Pyridoxamine 5'-phosphate oxidase, EC 1.4.3.5
   H2O + O2 + Pyridoxamine 5'-phosphate → Hydrogen peroxide + Ammonium + Pyridoxal 5'-phosphate  (cytosol)

25. Alanine transaminase
   L-Alanine + Pyridoxal 5'-phosphate → Pyridoxamine 5'-phosphate + Pyruvate  (cytosol)
   Genes: WP_011264991.1

26. 1-deoxy-D-xylulose 5-phosphate synthase, EC 2.2.1.7
   Glyceraldehyde 3-phosphate + H+ + Pyruvate → CO2 + 1-deoxy-D-xylulose 5-phosphate  (cytosol)

27. 1-deoxy-D-xylulose reductoisomerase, EC 1.1.1.267
   1-deoxy-D-xylulose 5-phosphate + H+ + NADPH → 2-C-methyl-D-erythritol 4-phosphate + NADP+  (cytosol)

28. 2-C-methyl-D-erythritol 4-phosphate cytidylyltransferase, EC 2.7.7.60
   2-C-methyl-D-erythritol 4-phosphate + CTP + H+ → 4-(cytidine 5'-diphospho)-2-C-methyl-D-erythritol + Diphosphate  (cytosol)

29. 4-(cytidine 5'-diphospho)-2-C-methyl-D-erythritol kinase, EC 2.7.1.148
   4-(cytidine 5'-diphospho)-2-C-methyl-D-erythritol + ATP → 2-phospho-4-(cytidine 5'-diphospho)-2-C-methyl-D-erythritol + ADP + H+  (cytosol)

30. 2-C-methyl-D-erythritol 2,4-cyclodiphosphate synthase, EC 4.6.1.12
   2-phospho-4-(cytidine 5'-diphospho)-2-C-methyl-D-erythritol → 2-C-methyl-D-erythritol 2,4-cyclodiphosphate + CMP  (cytosol)

31. Pyridoxal 5-phosphate phosphatase, EC 3.1.3.74
   H2O + Pyridoxal 5'-phosphate → Phosphate + Pyridoxal  (cytosol)
   Genes: WP_011264565.1 or WP_011264566.1 or WP_011264567.1 or WP_011264642.1 or WP_083748444.1

32. Pyridoxal kinase, EC 2.7.1.35
   ATP + Pyridoxal → ADP + H+ + Pyridoxal 5'-phosphate  (cytosol)

33. Pyridoxine 5-phosphate phosphatase, EC 3.1.3.74
   H2O + Pyridoxine 5'-phosphate → Phosphate + Pyridoxine  (cytosol)
   Genes: WP_011264566.1 or WP_011264567.1

34. Pyridoxine kinase, EC 2.7.1.35
   ATP + Pyridoxine → ADP + H+ + Pyridoxine 5'-phosphate  (cytosol)

Genes: WP_011264991.1, WP_011264558.1, WP_011264537.1, WP_011264555.1, WP_011264988.1, WP_011264715.1, WP_011264796.1, WP_011264566.1, WP_011264567.1, WP_011265111.1, WP_011265112.1, WP_011265096.1, WP_011264565.1, WP_011264642.1, WP_083748444.1